MapMan bin: RNA processing > RNA 5'-end capping > CBP80-CBP20 mRNA Cap-Binding complex (CBC)
Species: Ananas comosus
Database: MapMan bin assignment (PLAZA 5.0)
Identifier: 16.1.3
Parent bin: RNA processing > RNA 5'-end capping
Child terms with annotated genes: RNA processing > RNA 5'-end capping > CBP80-CBP20 mRNA Cap-Binding complex (CBC) > component CBP80 (1); RNA processing > RNA 5'-end capping > CBP80-CBP20 mRNA Cap-Binding complex (CBC) > component CBP20 (1)

RNA processing > RNA 5'-end capping > CBP80-CBP20 mRNA Cap-Binding complex (CBC) > component CBP80 (1):
Aco001892

RNA processing > RNA 5'-end capping > CBP80-CBP20 mRNA Cap-Binding complex (CBC) > component CBP20 (1):
Aco011889
